Arginine biosynthesis in Clostridioides difficile 630

Genome GCF_000009205.2 (Clostridia); 12 of 12 orthologous groups present.

- ArgA, N-acetylglutamate synthase (COG1246; EC 2.3.1.1): CD630_RS04765 (WP_004454230.1, 164 aa)
- ArgJ, Glutamate N-acetyltransferase (ornithine transacetylase) (COG1364; EC 2.3.1.1;EC 2.3.1.35): CD630_RS11045 (WP_003435168.1, 405 aa)
- ArgB, N-acetylglutamate kinase (COG0548; EC 2.7.2.8): CD630_RS11040 (WP_003435171.1, 286 aa)
- ArgC, N-acetyl-gamma-glutamylphosphate reductase (COG0002; EC 1.2.1.38): CD630_RS11050 (WP_011861435.1, 344 aa)
- ArgD, Acetylornithine aminotransferase (COG0160; EC 2.6.1.11): CD630_RS11695 (WP_003430579.1, 439 aa)
- ArgD, Acetylornithine aminotransferase (COG4992; EC 2.6.1.11;EC 2.6.1.17): CD630_RS11035 (WP_011861434.1, 395 aa)
- ArgE, Acetylornithine deacetylase (COG0624; EC 3.5.1.16): CD630_RS01215 (WP_011860644.1, 350 aa), CD630_RS01985 (WP_003435936.1, 435 aa), CD630_RS02055 (WP_011860723.1, 420 aa), CD630_RS10675 (WP_011861407.1, 448 aa), CD630_RS11015 (WP_011861431.1, 405 aa), CD630_RS11310 (WP_009893427.1, 395 aa), CD630_RS13380 (WP_009897681.1, 453 aa), CD630_RS15085 (WP_011861703.1, 390 aa), CD630_RS16515 (WP_011861823.1, 467 aa), CD630_RS16950 (WP_003421980.1, 395 aa)
- CarA, Carbamoylphosphate synthase small subunit (COG0505; EC 6.3.5.5): CD630_RS19085 (WP_003429883.1, 349 aa), CD630_RS19095 (WP_011862004.1, 347 aa)
- CarB, Carbamoylphosphate synthase large subunit (COG0458; EC 6.3.5.5): CD630_RS19080 (WP_009892173.1, 1068 aa), CD630_RS19090 (WP_011862003.1, 1068 aa)
- ArgF, Ornithine carbamoyltransferase (COG0078; EC 2.1.3.3): CD630_RS11030 (WP_011861433.1, 340 aa)
- ArgG, Argininosuccinate synthase (COG0137; EC 6.3.4.5): CD630_RS09720 (WP_003439524.1, 399 aa)
- ArgH, Argininosuccinate lyase (COG0165; EC 4.3.2.1): CD630_RS13425 (WP_009890714.1, 438 aa)
